# Carbohydrate metabolism > oxidative pentose phosphate pathway > non-oxidative phase > transaldolase

Organism: Marchantia polymorpha
Source: MapMan bin assignment (PLAZA 5.0)

Genes assigned to this bin (4):
Mapoly0092s0071, Mapoly0092s0072, Mapoly0092s0073, Mapoly0189s0003

Identifier: 3.9.2.4
Parent bin: Carbohydrate metabolism > oxidative pentose phosphate pathway > non-oxidative phase
